A KEGG organism pathway
Organism: Trachypithecus francoisi (Francois's langur) (Eukaryotes > Animals > Mammals > Primates)
Projected from a reference pathway through KEGG orthologs, so not all of it need apply to this organism.

[Reaction sequence 1]
(1) Dolichyl phosphate D-mannose + [Protein]-L-serine => (Man)1 (Ser/Thr)1. Dolichyl phosphate D-mannose + [Protein]-L-serine <=> Dolichyl phosphate + G13027 (R07620, EC 2.4.1.109). Catalysed by dolichyl-phosphate-mannose-protein mannosyltransferase: POMT2 (117069265), POMT1 (117073438).
(2) (Man)1 (Ser/Thr)1 => (GlcNAc)1 (Man)1 (Ser/Thr)1. UDP-N-acetyl-D-glucosamine + G13027 <=> UDP + G13087 (R11407, EC 2.4.1.312). Catalysed by protein O-mannose beta-1,4-N-acetylglucosaminyltransferase: POMGNT2 (117083971).
(3) (GlcNAc)1 (Man)1 (Ser/Thr)1 => O-mannose core M3. G13087 + UDP-N-acetyl-D-galactosamine <=> O-mannose core M3 + UDP (R12292, EC 2.4.1.313). Catalysed by beta-1,3-N-acetylgalactosaminyltransferase 2: B3GALNT2 (117076612).
(4) O-mannose core M3 => Phospho-core M3. O-mannose core M3 + ATP <=> Phospho-core M3 + ADP (R12293, EC 2.7.1.183). Catalysed by glycoprotein-mannosyl O6-kinase: POMK (117095885).
(5) New starting compound: CTP + D-Ribitol 5-phosphate => CDP-ribitol. CTP + D-Ribitol 5-phosphate <=> Diphosphate + CDP-ribitol (R02921, EC 2.7.7.40). Catalysed by D-ribitol-5-phosphate cytidylyltransferase: CRPPA (117073177).
(6) CDP-ribitol + Phospho-core M3 => (GalNAc)1 (GlcNAc)1 (Man)1 (Rib-ol)1 (P)2 (Ser/Thr)1. Phospho-core M3 + CDP-ribitol <=> G13093 + CMP (R12294, EC 2.7.8.-). Catalysed by fukutin: FKTN (117098881).
(7) (GalNAc)1 (GlcNAc)1 (Man)1 (Rib-ol)1 (P)2 (Ser/Thr)1 => (GalNAc)1 (GlcNAc)1 (Man)1 (Rib-ol)2 (P)3 (Ser/Thr)1. G13093 + CDP-ribitol <=> G13094 + CMP (R12295, EC 2.7.8.-). Catalysed by fukutin-related protein: FKRP (117091454).
(8) (GalNAc)1 (GlcNAc)1 (Man)1 (Rib-ol)2 (P)3 (Ser/Thr)1 => (GalNAc)1 (GlcNAc)1 (Man)1 (Rib-ol)2 (Xyl)1 (P)3 (Ser/Thr)1. UDP-D-xylose + G13094 <=> UDP + G13095 (R12244, EC 2.4.2.61). Catalysed by alpha-dystroglycan beta1,4-xylosyltransferase: RXYLT1 (117089823).
(9) (GalNAc)1 (GlcNAc)1 (Man)1 (Rib-ol)2 (Xyl)1 (P)3 (Ser/Thr)1 => (GalNAc)1 (GlcA)1 (GlcNAc)1 (Man)1 (Rib-ol)2 (Xyl)1 (P)3 (Ser/Thr)1. G13095 + UDP-D-glucuronate <=> G13096 + UDP (R12296, EC 2.4.1.-). Catalysed by beta-1,4-glucuronyltransferase 1: B4GAT1 (117080480).
(10) (GalNAc)1 (GlcA)1 (GlcNAc)1 (Man)1 (Rib-ol)2 (Xyl)1 (P)3 (Ser/Thr)1 => (GalNAc)1 (GlcA)1 (GlcNAc)1 (Man)1 (Rib-ol)2 (Xyl)2 (P)3 (Ser/Thr)1. G13096 + UDP-D-xylose <=> G13097 + UDP (R12297, EC 2.4.2.-). Catalysed by glycosyltransferase-like protein LARGE: LARGE2 (117080073), LARGE1 (117095928).
(11) (GalNAc)1 (GlcA)1 (GlcNAc)1 (Man)1 (Rib-ol)2 (Xyl)2 (P)3 (Ser/Thr)1 => (GalNAc)1 (GlcA)2 (GlcNAc)1 (Man)1 (Rib-ol)2 (Xyl)2 (P)3 (Ser/Thr)1. G13097 + UDP-D-glucuronate <=> G13098 + UDP (R12298, EC 2.4.1.-). Catalysed by glycosyltransferase-like protein LARGE: LARGE2, LARGE1.

[Further reactions]
* (Man)1 (Ser/Thr)1 => (GlcNAc)1 (Man)1 (Ser/Thr)1. UDP-N-acetyl-D-glucosamine + G13027 <=> UDP + G13026 (R07619, EC 2.4.1.-). Catalysed by beta-1,2-N-acetylglucosaminyltransferase: POMGNT1 (117092659).
* (GlcNAc)1 (Man)1 (Ser/Thr)1 => (GlcNAc)2 (Man)1 (Ser/Thr)1. UDP-N-acetyl-D-glucosamine + G13026 <=> UDP + G13028 (R07621, EC 2.4.1.-). Catalysed by mannosyl alpha-1,6-glycoprotein beta-1,6-N-acetyl-glucosaminyltransferase, isozyme B: MGAT5B (117066742).

[Other genes on the map]
* B3GAT1 (117081774): galactosylgalactosylxylosylprotein 3-beta-glucuronosyltransferase 1 isoform X1 [K00735; EC 2.4.1.135]
* ST3GAL3 (117092726): CMP-N-acetylneuraminate-beta-1,4-galactoside alpha-2,3-sialyltransferase isoform X1 [K00781; EC 2.4.3.6]
* FUT9 (117097105): alpha-(1,3)-fucosyltransferase 9 [K03663; EC 2.4.1.152]
* FUT4 (117081233): galactoside alpha-1,3-fucosyltransferase 4 [K07632; EC 2.4.1.-]
* B4GALT1 (117069449): beta-1,4-galactosyltransferase 1 isoform X1 [K07966; EC 2.4.1.22, 2.4.1.90, 2.4.1.38, 2.4.1.-]
* B4GALT2 (117092715): beta-1,4-galactosyltransferase 2 [K07967; EC 2.4.1.22, 2.4.1.90, 2.4.1.38, 2.4.1.-]
* B4GALT3 (117074758): beta-1,4-galactosyltransferase 3 [K07968; EC 2.4.1.90, 2.4.1.38, 2.4.1.-]
* 117075850: LOW QUALITY PROTEIN: beta-1,4-galactosyltransferase 3-like [K07968; EC 2.4.1.90, 2.4.1.38, 2.4.1.-]
* CHST10 (117099641): carbohydrate 3-sulfotransferase 10 [K09674; EC 2.8.2.-]
* B3GAT2 (117087431): galactosylgalactosylxylosylprotein 3-beta-glucuronosyltransferase 2 [K10157; EC 2.4.1.135]

Name of this pathway: Mannose type O-glycan biosynthesis - Trachypithecus francoisi (Francois's langur)
KEGG pathway tfn00515
Class: Metabolism > Glycan biosynthesis and metabolism

[Modules complete in this genome]
* O-glycan biosynthesis, mannose type (core M3) (M00872)
